Cellular respiration > oxidative phosphorylation > NADH dehydrogenase complex > non-core modules > beta subcomplex > component NDUFB1
Lolium perenne, MapMan bin assignment (PLAZA 5.0)

Identifier: 2.4.1.4.2.1
Parent bin: Cellular respiration > oxidative phosphorylation > NADH dehydrogenase complex > non-core modules > beta subcomplex

Genes assigned to this bin (1):
- V3.Lp_chr7_0.1G5580
